Organism: Methanosarcina spelaei. Proteins placed by automatic annotation (unreviewed entries).

Member: 5-methyltetrahydrosarcinapterin:corrinoid/iron-sulfur protein Co-methyltransferase (EC 2.1.1.245). Genes: cdhE (ASJ81_20040, A0A2A2HT59)
  5,6,7,8-tetrahydrosarcinapterin + methyl-Co(III)-[corrinoid Fe-S protein] = 5-methyltetrahydrosarcinapterin + Co(I)-[corrinoid Fe-S protein] + H(+) [RHEA:45196]
Other members. Genes: ASJ81_20220 (A0A2A2HT50)

Pathway: methanogenesis from acetate (one-carbon metabolism) in Methanosarcina spelaei.
